NAD(+) biosynthesis in Azospirillum humicireducens

Class: Cofactor biosynthesis. Proteins placed by automatic annotation (unreviewed entries).

Sub-pathway: iminoaspartate from L-aspartate (oxidase route)
Step 1 of 1: L-aspartate oxidase (EC 1.4.3.16). Genes: A6A40_26845 (A0A2R4VVZ0)
  L-aspartate + O2 = iminosuccinate + H2O2 [RHEA:25876]

Sub-pathway: quinolinate from L-kynurenine
Step 2 of 3: kynureninase (EC 3.7.1.3). Genes: kynU (A6A40_16825, A0A2R4VQL6)
  3-hydroxy-L-kynurenine + H2O = 3-hydroxyanthranilate + L-alanine + H(+) [RHEA:25143]
  L-kynurenine + H2O = anthranilate + L-alanine + H(+) [RHEA:16813]

Sub-pathway: quinolinate from iminoaspartate
Step 1 of 1: quinolinate synthase (EC 2.5.1.72). Genes: nadA (A6A40_26850, A0A2R4VVX4)
  iminosuccinate + dihydroxyacetone phosphate = quinolinate + phosphate + 2 H2O + H(+) [RHEA:25888]

Sub-pathway: nicotinate D-ribonucleotide from quinolinate
Step 1 of 1: nicotinate-nucleotide diphosphorylase (carboxylating) (EC 2.4.2.19). Genes: A6A40_26840 (A0A2R4VVW5)
  nicotinate beta-D-ribonucleotide + CO2 + diphosphate = quinolinate + 5-phospho-alpha-D-ribose 1-diphosphate + 2 H(+) [RHEA:12733]

Sub-pathway: deamido-NAD(+) from nicotinate D-ribonucleotide
Step 1 of 1: nicotinate-nucleotide adenylyltransferase (EC 2.7.7.18). Genes: A6A40_09545 (A0A160JJ18)
  nicotinate beta-D-ribonucleotide + ATP + H(+) = deamido-NAD(+) + diphosphate [RHEA:22860]

Sub-pathway: NAD(+) from deamido-NAD(+) (L-Gln route)
Step 1 of 1: NAD(+) synthase (glutamine-hydrolyzing) (EC 6.3.5.1). Genes: nadE (A6A40_09295, A0A160JH48), nadE (A6A40_28015, A0A2R4VWP7)
  deamido-NAD(+) + L-glutamine + ATP + H2O = L-glutamate + AMP + diphosphate + NAD(+) + H(+) [RHEA:24384]

Sub-pathway: NAD(+) from deamido-NAD(+) (ammonia route)
Step 1 of 1: NAD(+) synthase (EC 6.3.1.5). Genes: nadE (A6A40_20640, A0A2R4VSL7)
  deamido-NAD(+) + NH4(+) + ATP = AMP + diphosphate + NAD(+) + H(+) [RHEA:21188]
